# Penicillin and cephalosporin biosynthesis - Martes martes (European pine marten)
KEGG pathway mmaq00311
Organism: Martes martes (European pine marten)
Projected from a reference pathway through KEGG orthologs, so not all of it need apply to this organism.
Only part of this genome's gene assignments is listed here.
Class: Metabolism > Biosynthesis of other secondary metabolites

Penicillins (Penams) and cephalosporins (cephems) are beta-lactam antibiotics containing 6-aminopenicillanate (6-APA) and 7-aminocephalosporanate (7-ACA) nuclei, respectively. 6-APA and 7-ACA are key intermediates for a variety of semisynthetic penicillin and cephalosporin derivatives. Penicillins are produced only by fungi, while cephalosporins (including cephamycins) are produced by fungi and bacteria. Both antibiotics are synthesized from L-2-aminoadipate, L-cysteine and L-valine through a common pathway. It starts with the condensation of these three amino acids by the non-ribosomal peptide synthetase to form the tripeptide delta-(L-2-aminoadipyl)-L-cysteinyl-D-valine (ACV). The linear ACV tripeptide is then converted to bicyclic isopenicillin N by isopenicillin N synthase, in which the beta-lactam ring is formed. Isopenicillin N is the branch point of penicillin and cephalosporin pathways.

Reactions
* Cephalosporin C => (7R)-7-(5-Carboxy-5-oxopentanoyl)aminocephalosporinate. Cephalosporin C + H2O + Oxygen <=> (7R)-7-(5-Carboxy-5-oxopentanoyl)aminocephalosporinate + Ammonia + Hydrogen peroxide (R07400, EC 1.4.3.3). Catalysed by D-amino-acid oxidase: DAO (308354568).
